PD-1 signaling

Organism: Plasmodium falciparum
Source: Reactome R-PFA-389948

Inferred computationally, by protein orthology, from the curated human pathway; names of forms and residue numbers follow that pathway's proteins.

Evidence (PubMed): 18759926, 18173375

Parent pathway: Costimulation by the CD28 family
Child pathways:
- Regulation of PD-L1(CD274) expression

Genes (sub-pathways included) (41): C6KST3, O77396, PF3D7_0205900, PF3D7_0312300, PF3D7_0319100, PF3D7_0320900, PF3D7_0413600, PF3D7_0510800, PF3D7_0610400, PF3D7_0617800, PF3D7_0629800, PF3D7_0912900, PF3D7_1008400, PF3D7_1017900, PF3D7_1030500, PF3D7_1105000, PF3D7_1129200, PF3D7_1130400, PF3D7_1211800, PF3D7_1248900, PF3D7_1306400, PF3D7_1311500, PF3D7_1313000, PF3D7_1333700, PF3D7_1367000, PF3D7_1368100, PF3D7_1402300, PF3D7_1414000, PF3D7_1466300, Q7K6A9, Q8I0U7, Q8I261, Q8I6T3, Q8IAR3, Q8IBI3, Q8ID50, Q8IDG2, Q8IDG3, Q8IJT1, Q8IK90, Q8IKC9